Triacylglycerol biosynthesis in Kribbella voronezhensis

Class: Glycerolipid metabolism. Proteins placed by automatic annotation (unreviewed entries).

Member: diacylglycerol O-acyltransferase (EC 2.3.1.20). Genes: EV138_6216 (A0A4R7SWM1), EV138_6333 (A0A4R7SY63), EV138_4182 (A0A4R7TEJ7), EV138_1947 (A0A4V3FK13)
  an acyl-CoA + a 1,2-diacyl-sn-glycerol = a triacyl-sn-glycerol + CoA [RHEA:10868]
